Tyrosine, Tryptophan, and Phenylalanine Metabolism in Lactobacillus apinorum Fhon13
Subsystem of EMBL GEMs Lactobacillus apinorum Fhon13, a genome-scale metabolic model of Lactobacillus apinorum Fhon13. It holds 4 reactions and 3 genes.
The model file names no subsystems; reactions are grouped by the subsystem or pathway that their identifiers have in BiGG, VMH, KEGG or MetaCyc, so a group may be only a fragment of its pathway.

reaction | equation | compartment | EC | gene rule | PMID
CHORM: Chorismate mutase | Chorismate → Prephenate | cytosol | 5.4.99.5 | WP_053950681.1 | -
PPNDH: Prephenate dehydratase | H+ + Prephenate → CO2 + H2O + Phenylpyruvate | cytosol | 4.2.1.91 | - | -
PHETA1: Phenylalanine transaminase | 2-Oxoglutarate + L-Phenylalanine ⇌ L-Glutamate + Phenylpyruvate | cytosol | 2.6.1.9 | WP_053949792.1 | -
INDPYRD: Indole 3 pyruvate decarboxylase | H+ + Indolepyruvate ⇌ CO2 + Indole 3 acetaldehyde | cytosol | 4.1.1.74 | WP_053949906.1 | -